Tricarboxylic acid cycle in Rhizopus microsporus ATCC 52813

Class: Carbohydrate metabolism. Proteins placed by automatic annotation (unreviewed entries).

Sub-pathway: succinate from succinyl-CoA (ligase route)
Step 1 of 1: succinate--CoA ligase (ADP-forming) (EC 6.2.1.5). Genes: RHIMIDRAFT_288156 (A0A2G4T882)
  succinate + ATP + CoA = succinyl-CoA + ADP + phosphate [RHEA:17661]

Sub-pathway: fumarate from succinate (eukaryal route)
Step 1 of 1: succinate dehydrogenase (EC 1.3.5.1). Genes: RHIMIDRAFT_242693 (A0A2G4SF35), RHIMIDRAFT_286874 (A0A2G4SFH7), RHIMIDRAFT_201105 (A0A2G4SYB4)
  a quinone + succinate = fumarate + a quinol [RHEA:40523]

Not placed at a step:
Other members. Genes: RHIMIDRAFT_217031 (A0A2G4SQH1)
